Nucleotide excision repair - Naumovozyma dairenensis
KEGG pathway ndi03420
Organism: Naumovozyma dairenensis (Eukaryotes > Fungi > Ascomycetes > Saccharomycetes)
The steps and any description are KEGG's general ones. This genome's genes are matched to them by orthology.
Class: Genetic Information Processing > Replication and repair

Genes
NDAI0G05500 (NDAI_0G05500): hypothetical protein [K03657; EC 5.6.2.4]
NDAI0G03860 (NDAI_0G03860): hypothetical protein [K03868; EC 2.3.2.32]
NDAI0C06060 (NDAI_0C06060): hypothetical protein [K10838]
NDAI0G00330 (NDAI_0G00330): hypothetical protein [K10839]
NDAI0A05790 (NDAI_0A05790): hypothetical protein [K10570]
NDAI0G04840 (NDAI_0G04840): hypothetical protein [K10841]
NDAI0A02130 (NDAI_0A02130): hypothetical protein [K03006; EC 2.7.7.6]
NDAI0C01250 (NDAI_0C01250): hypothetical protein [K03010; EC 2.7.7.6]
NDAI0G02000 (NDAI_0G02000): hypothetical protein [K03011]
NDAI0A01080 (NDAI_0A01080): hypothetical protein [K03012]
NDAI0A06960 (NDAI_0A06960): hypothetical protein [K03013]
NDAI0J00150 (NDAI_0J00150): hypothetical protein [K03014]
NDAI0A04230 (NDAI_0A04230): hypothetical protein [K03015]
NDAI0E01380 (NDAI_0E01380): hypothetical protein [K03016]
NDAI0I01090 (NDAI_0I01090): hypothetical protein [K03017]
NDAI0E01530 (NDAI_0E01530): hypothetical protein [K03007]
NDAI0H03680 (NDAI_0H03680): hypothetical protein [K03009]
NDAI0C02670 (NDAI_0C02670): hypothetical protein [K03008]
NDAI0B03310 (NDAI_0B03310): hypothetical protein [K02202; EC 2.7.11.22, 2.7.11.23]
NDAI0H01080 (NDAI_0H01080): hypothetical protein [K10842]
NDAI0A01380 (NDAI_0A01380): hypothetical protein [K06634]
NDAI0F00350 (NDAI_0F00350): hypothetical protein [K10843; EC 5.6.2.4]
NDAI0B02270 (NDAI_0B02270): hypothetical protein [K10844; EC 5.6.2.3]
NDAI0A03570 (NDAI_0A03570): hypothetical protein [K10845]
NDAI0C02030 (NDAI_0C02030): hypothetical protein [K03141]
NDAI0I02010 (NDAI_0I02010): hypothetical protein [K03142]
NDAI0A05260 (NDAI_0A05260): hypothetical protein [K03143]
NDAI0E02130 (NDAI_0E02130): hypothetical protein [K03144]
NDAI0B00870 (NDAI_0B00870): hypothetical protein [K10846]
NDAI0I00630 (NDAI_0I00630): hypothetical protein [K10847]
NDAI0J01860 (NDAI_0J01860): hypothetical protein [K07466]
NDAI0G03880 (NDAI_0G03880): hypothetical protein [K10739]
NDAI0E03240 (NDAI_0E03240): hypothetical protein [K10848; EC 3.1.-.-]
NDAI0K00190 (NDAI_0K00190): hypothetical protein [K10849]
NDAI0B03180 (NDAI_0B03180): hypothetical protein [K02327; EC 2.7.7.7]
NDAI0C02800 (NDAI_0C02800): hypothetical protein [K02328]
NDAI0G04780 (NDAI_0G04780): hypothetical protein [K03504]
NDAI0F04140 (NDAI_0F04140): hypothetical protein [K02324; EC 2.7.7.7]
NDAI0J00310 (NDAI_0J00310): hypothetical protein [K02325; EC 2.7.7.7]
NDAI0J01260 (NDAI_0J01260): hypothetical protein [K02326; EC 2.7.7.7]
NDAI0B04830 (NDAI_0B04830): hypothetical protein [K03506; EC 2.7.7.7]
NDAI0G05730 (NDAI_0G05730): hypothetical protein [K03506; EC 2.7.7.7]
NDAI0A07740 (NDAI_0A07740): hypothetical protein [K04802]
NDAI0E01440 (NDAI_0E01440): hypothetical protein [K10754]
